Phosphatidylglycerol biosynthesis in Pseudothauera nasutitermitis

Class: Phospholipid metabolism. Proteins placed by automatic annotation (unreviewed entries).

Sub-pathway: phosphatidylglycerol from CDP-diacylglycerol
Step 2 of 2: phosphatidylglycerophosphatase (EC 3.1.3.27). Genes: E6C76_11125 (A0A4V3WBY5)
  a 1,2-diacyl-sn-glycero-3-phospho-(1'-sn-glycero-3'-phosphate) + H2O = a 1,2-diacyl-sn-glycero-3-phospho-(1'-sn-glycerol) + phosphate [RHEA:33751]
